# Folate transport and metabolism - Danio aesculapii (panther danio)
KEGG pathway daes04981
Organism: Danio aesculapii (panther danio) (Eukaryotes > Animals > Fishes > Cypriniformes)
Projected from a reference pathway through KEGG orthologs, so not all of it need apply to this organism.
Only part of this genome's gene assignments is listed here.
Class: Organismal Systems > Digestive system

Genes
- dhfr (130228481): dihydrofolate reductase [K00287; EC 1.5.1.3]
- zgc:153031 (130245770): dihydrofolate reductase [K00287; EC 1.5.1.3]
- bhmt (130214171): betaine-homocysteine S-methyltransferase [K00544; EC 2.1.1.5]
- zgc:172121 (130230734): homocysteine S-methyltransferase [K00547; EC 2.1.1.10]
- mthfs (130231650): 5-formyltetrahydrofolate cyclo-ligase [K01934; EC 6.3.3.2]
- abcc1 (130221416): ATP-binding cassette, subfamily C (CFTR/MRP), member 1 [K05665; EC 7.6.2.3]
- 130221417: ATP-binding cassette, subfamily C (CFTR/MRP), member 1 [K05665; EC 7.6.2.3]
- 130221418: ATP-binding cassette, subfamily C (CFTR/MRP), member 1 [K05665; EC 7.6.2.3]
- abcc6a (130230517): ATP-binding cassette, subfamily C (CFTR/MRP), member 1 [K05665; EC 7.6.2.3]
- 130238836: ATP-binding cassette, subfamily C (CFTR/MRP), member 3 [K05667]
- wu:fb13g09 (130240270): ATP-binding cassette, subfamily C (CFTR/MRP), member 5 [K05668]
- abcc5 (130245466): ATP-binding cassette, subfamily C (CFTR/MRP), member 5 [K05668]
- abcc4 (130230423): ATP-binding cassette, subfamily C (CFTR/MRP), member 4 [K05673]
- slc22a6l (130215219): MFS transporter, OCT family, solute carrier family 22 (organic anion transporter), member 6 [K08203]
- folr (130242467): folate receptor [K13649]
- slco2b1 (130214231): solute carrier organic anion transporter family, member 2B [K14352]
- slc19a1 (130230616): solute carrier family 19 (folate transporter), member 1 [K14609]
- slc46a1 (130241665): MFS transporter, PCFT/HCP family, solute carrier family 46 (folate transporter), member 1 [K14613]
- mthfr (130233181): methylenetetrahydrofolate reductase (NADPH) [K25004; EC 1.5.1.53]
